# ANP32A
Organism: Homo sapiens
Evidence: text mining, prediction, high-throughput screens or automatic expansion of pathway diagrams; not curated as such by hand
Identifier: P39687
Protein name: Acidic leucine-rich nuclear phosphoprotein 32 family member A

Text-mined or predicted regulation:
ESR1 (Estrogen receptor) induces transcription of ANP32A [ExTRI, PAZAR, DoRothEA confidence D; PMID 15308690]
LHX3 (LIM/homeobox protein Lhx3) induces transcription of ANP32A [ExTRI; PMID 23861948]
SPI1 (Transcription factor PU.1) induces transcription of ANP32A [ExTRI, PAZAR, DoRothEA confidence D; PMID 15136563]
Transcription factors without a cited paper, each regulates transcription of ANP32A: ARID2, CTCFL, CXXC4, FOXP2, HBP1, HMGN3, KDM5B, KMT2A, MAZ, MXI1, MYC, RARA, SMAD5, TBP, TCF7L2, TGIF2, YY1, ZEB1, ZNF207, ZNF740 [ReMap, DoRothEA confidence D]; CEBPA, EGR1, ETS1, FOXA1, GATA2, GATA3, HNF4A, MITF, PRDM14, STAT1, TAL1, TFAP2C, VDR, ZNF263 [PAZAR, DoRothEA confidence D]; CTCF [ARACNe-GTEx, PAZAR, DoRothEA confidence D]; FOS [ENCODE-proximal, PAZAR, DoRothEA confidence D]; NFYB, PBX3 [ENCODE-proximal]; TCF3 [ARACNe-GTEx, JASPAR, ReMap, DoRothEA confidence B]